Pathway: Oxidative phosphorylation - Actinokineospora sp. UTMC 2448
KEGG pathway actu00190
Organism: Actinokineospora sp. UTMC 2448 (Prokaryotes > Bacteria > Actinomycetota > Actinokineospora)
Genes are placed on KEGG's reference pathway by orthology. The organism may not use every step.
Class: Metabolism > Energy metabolism

Reactions
- Succinate + Quinone => Fumarate + Hydroquinone. Quinone + Succinate <=> Hydroquinone + Fumarate (R02164, EC 1.3.5.1). Catalysed by succinate dehydrogenase flavoprotein subunit: sdhA_1 (Actkin_01624), frdA (Actkin_05011), sdhA_2 (Actkin_05722); succinate dehydrogenase iron-sulfur subunit: frdB_1 (Actkin_01625), frdB_2 (Actkin_05010), sdhB (Actkin_05723); succinate dehydrogenase cytochrome b subunit: Actkin_05012, Actkin_05720; succinate dehydrogenase membrane anchor subunit: Actkin_05721.
- Ubiquinone + NADH + H+ => Ubiquinol + NAD+. Ubiquinone + NADH + H+ + 4 H+ <=> Ubiquinol + NAD+ + 4 H+ (R11945, EC 7.1.1.2). Catalysed by NADH-quinone oxidoreductase subunit A: ndhC (Actkin_06020); NADH-quinone oxidoreductase subunit B: nqo6 (Actkin_06019); NADH-quinone oxidoreductase subunit C: nuoC1 (Actkin_06018); NADH-quinone oxidoreductase subunit D: nqo4 (Actkin_06017); NADH-quinone oxidoreductase subunit E: nuoE (Actkin_06016); NADH-quinone oxidoreductase subunit F: nqo1 (Actkin_06015); NADH-quinone oxidoreductase subunit G: nqo3 (Actkin_06014); NADH-quinone oxidoreductase subunit H: nqo8 (Actkin_06013); NADH-quinone oxidoreductase subunit I: nqo9 (Actkin_06012); NADH-quinone oxidoreductase subunit J: nuoJ (Actkin_06011); NADH-quinone oxidoreductase subunit K: Actkin_06010; NADH-quinone oxidoreductase subunit L: Actkin_06009; NADH-quinone oxidoreductase subunit M: nuoM (Actkin_06008); NADH-quinone oxidoreductase subunit N: nuoN (Actkin_06007).

Other genes on the map
- Actkin_00695: NADH dehydrogenase-like protein [K03885; EC 1.6.5.9]
- ndh_1 (Actkin_01858): NADH dehydrogenase [K03885; EC 1.6.5.9]
- yjlD (Actkin_02935): NADH dehydrogenase-like protein YjlD [K03885; EC 1.6.5.9]
- ndh_2 (Actkin_03258): NADH dehydrogenase [K03885; EC 1.6.5.9]
- Actkin_04091: NADH dehydrogenase-like protein [K03885; EC 1.6.5.9]
- aioB (Actkin_01572): Arsenite oxidase subunit AioB precursor [K03890; EC 7.1.1.8]
- petB (Actkin_01573): Cytochrome b6 [K03891; EC 7.1.1.8]
- qcrB (Actkin_02216): Menaquinol-cytochrome c reductase cytochrome b subunit [K03891; EC 7.1.1.8]
- qcrC (Actkin_01571): Cytochrome bc1 complex cytochrome c subunit [K03889; EC 7.1.1.8]
- ctaB (Actkin_03878): Protoheme IX farnesyltransferase [K02257; EC 2.5.1.141]
- ctaF (Actkin_01565): Cytochrome c oxidase polypeptide 4 [K27109; EC 7.1.1.9]
- ctaE (Actkin_01570): Cytochrome c oxidase subunit 3 [K02276; EC 7.1.1.9]
- ctaD_1 (Actkin_01129): Cytochrome c oxidase subunit 1 [K02274; EC 7.1.1.9]
- ctaD_2 (Actkin_04088): Cytochrome c oxidase subunit 1 [K02274; EC 7.1.1.9]
- ctaC (Actkin_01564): Cytochrome c oxidase subunit 2 precursor [K02275; EC 7.1.1.9]
- Actkin_03868: Cytochrome oxidase assembly protein [K02259; EC 1.17.99.9]
- cydA_1 (Actkin_00117): Cytochrome d ubiquinol oxidase subunit 1 [K00425; EC 7.1.1.7]
- cydA_2 (Actkin_00809): Cytochrome d ubiquinol oxidase subunit 1 [K00425; EC 7.1.1.7]
- ythA (Actkin_04789): Putative cytochrome bd menaquinol oxidase subunit I [K00425; EC 7.1.1.7]
- cydB_1 (Actkin_00118): Cytochrome d ubiquinol oxidase subunit 2 [K00426; EC 7.1.1.7]
- cydB_3 (Actkin_04790): Cytochrome d ubiquinol oxidase subunit 2 [K00426; EC 7.1.1.7]
- atpA (Actkin_05129): ATP synthase subunit alpha [K02111; EC 7.1.2.2, 7.2.2.1]
- atpD (Actkin_05127): ATP synthase subunit beta [K02112; EC 7.1.2.2, 7.2.2.1]
- atpG (Actkin_05128): F-ATPase gamma subunit [K02115]
- atpH (Actkin_05130): F-type ATPase subunit delta [K02113]
- atpC (Actkin_05126): F-ATPase epsilon subunit [K02114]
- atpB (Actkin_05133): F-ATPase subunit 6 [K02108]
- atpF_1 (Actkin_04160): F-type ATPase subunit b [K02109]
- atpF_2 (Actkin_05131): F-type ATPase subunit b [K02109]
- Actkin_05132: F0F1 ATP synthase subunit C [K02110]
- ppa (Actkin_00326): Inorganic pyrophosphatase [K01507; EC 3.6.1.1]
- ppk (Actkin_04955): Polyphosphate kinase [K00937; EC 2.7.4.1]

Modules complete in this genome
- NADH:quinone oxidoreductase, prokaryotes (M00144)
- Succinate dehydrogenase, prokaryotes (M00149)
- Cytochrome bc1 complex respiratory unit (M00151)
- Cytochrome c oxidase, prokaryotes (M00155)
- F-type ATPase, prokaryotes and chloroplasts (M00157)
